Clusters of the STRING functional association network
Organism: Enterococcus gallinarum

Pentose phosphate pathway, and Glycolysis: tkt, eno, tpiA, pgk, gap, fba, AMG48790.1, AMG48791.1, prs, AMG49075.1, AMG49134.1, AMG49221.1, AMG49222.1, fbp, AMG49358.1, rpiB, deoC, gpmA, rpiA, AMG49569.1, AMG49587.1, AMG49685.1, AMG49686.1, pgi, pfkA, pyk, gpmA-2, gap-2, tkt-2, AMG50963.1
Glycolysis, and Glyceraldehyde-3-phosphate dehydrogenase, type I: tkt, eno, tpiA, pgk, gap, AMG48790.1, AMG48791.1, gpmA, pgi, pfkA, pyk, gpmA-2, gap-2
Glycolysis, and Glyceraldehyde-3-phosphate dehydrogenase, type I: eno, tpiA, pgk, gap, AMG48790.1, AMG48791.1, gap-2
Thiamin diphosphate-binding fold, and Ribulose-phosphate 3-epimerase-like: prs, AMG49134.1, AMG49221.1, AMG49222.1, AMG49358.1, rpiB, rpiA, AMG49685.1, AMG49686.1, tkt-2
Thiamin diphosphate-binding fold: AMG49134.1, AMG49221.1, AMG49222.1, AMG49685.1, AMG49686.1
6-phosphogluconate dehydrogenase, and NADPH regeneration: gnd, AMG48731.1, zwf, AMG50067.1, AMG51473.1
Mixed, incl. Cell redox homeostasis, and Protein folding: trxA, AMG48408.1, AMG48699.1, AMG51416.1, AMG48973.1, gor, AMG49336.1, AMG49337.1, budA, AMG49339.1, AMG49340.1, msrB, AMG49621.1, clpP, groS, groEL, AMG50214.1, AMG50347.1, AMG50529.1, ahpC, AMG50538.1, AMG50747.1, clpB, clpX, dnaJ, dnaK, grpE, hrcA, trxB, AMG50966.1, AMG51085.1, msrA-3, AMG51341.1, AMG51344.1
Mixed, incl. Cell redox homeostasis, and Protein folding: trxA, AMG48408.1, AMG48699.1, AMG51416.1, AMG48973.1, gor, msrB, AMG49621.1, clpP, groS, groEL, AMG50214.1, AMG50347.1, AMG50529.1, ahpC, AMG50538.1, AMG50747.1, clpB, clpX, dnaJ, dnaK, grpE, hrcA, trxB, AMG50966.1, AMG51085.1, msrA-3, AMG51344.1
Oxidoreductase activity, acting on a sulfur group of donors, and Protein folding: trxA, AMG48408.1, gor, msrB, AMG49621.1, clpP, groS, groEL, ahpC, AMG50538.1, AMG50747.1, clpB, clpX, dnaJ, dnaK, grpE, hrcA, trxB, AMG50966.1, AMG51085.1, msrA-3, AMG51344.1
Oxidoreductase activity, acting on a sulfur group of donors, and Thioredoxin: trxA, AMG48408.1, gor, msrB, ahpC, AMG50538.1, AMG50747.1, trxB, AMG50966.1, AMG51085.1, msrA-3, AMG51344.1
Pyridine nucleotide-disulphide oxidoreductase, class I, and Oxidoreductase activity, acting on a sulfur group of donors, disulfide as acceptor: gor, msrB, AMG50747.1, AMG50966.1, msrA-3, AMG51344.1
Thioredoxin domain, and Pyridine nucleotide-disulphide oxidoreductase, class-II, active site: trxA, AMG48408.1, ahpC, AMG50538.1, trxB, AMG51085.1
Protein folding chaperone, and Stress response: groS, groEL, dnaJ, dnaK, grpE, hrcA
Pyridine nucleotide-disulphide oxidoreductase, and Response to superoxide: AMG48699.1, AMG51416.1, AMG48973.1, AMG50214.1, AMG50347.1, AMG50529.1
C5-Branched dibasic acid metabolism, and Heme binding: AMG49337.1, budA, AMG49339.1, AMG49340.1, AMG51341.1
Mostly uncharacterized, incl. Exonuclease activity, active with either ribo- or deoxyribonucleic acids and producing 5-phosphomonoesters, and NusB family: AMG49091.1, AMG49092.1, AMG49093.1, AMG49094.1, pknB, AMG49096.1, AMG49097.1, fmt, def-2, priA, AMG49103.1, AMG49104.1, AMG49105.1, AMG49106.1, AMG49107.1, mreD, mreC, AMG49133.1, rsgA, recN, argR-3, AMG51011.1, AMG51012.1, xseB, xseA, nusB, AMG51017.1, AMG51018.1
Mixed, incl. Peptidase U32, and Thiamine metabolism: AMG49091.1, AMG49092.1, AMG49093.1, AMG49094.1, pknB, AMG49096.1, AMG49097.1, fmt, def-2, priA, AMG49103.1, AMG49104.1, AMG49105.1, AMG49106.1, AMG49107.1, mreD, mreC, AMG49133.1, rsgA
Mostly uncharacterized, incl. NusB family, and Formyl transferase: pknB, AMG49096.1, AMG49097.1, fmt, def-2, priA, AMG49103.1, AMG49104.1, AMG49105.1, AMG49106.1, AMG49107.1
Mixed, incl. NusB family, and Formyl transferase: pknB, AMG49096.1, AMG49097.1, fmt, def-2, priA
Mixed, incl. Sortase A, and Acyl transferase/acyl hydrolase/lysophospholipase: AMG49103.1, AMG49104.1, AMG49105.1, AMG49106.1, AMG49107.1
Mixed, incl. DNA catabolic process, and Host cell: recN, argR-3, AMG51011.1, AMG51012.1, xseB, xseA
Mixed, incl. Fatty acid metabolism, and Acyl carrier activity: AMG48687.1, AMG48702.1, AMG49195.1, AMG49196.1, acpP, AMG49758.1, AMG49759.1, AMG49760.1, AMG50580.1, fabZ, AL523_13870, AMG50758.1, AMG50759.1, mdcC, mdcA, AMG50762.1, AMG50780.1, AL523_14590, AMG50895.1, tmcAL, AMG50897.1, rsfS, AMG50899.1, nadD, yhbY, AMG50902.1, AMG50903.1, AMG50907.1, accD, AMG50909.1, fabZ-2, accB, fabF, fabG, fabD, acpP-2, fabH, AMG50917.1, AMG51008.1, AMG51327.1, AMG51377.1
Mixed, incl. Fatty acid metabolism, and Acyl carrier activity: AMG48687.1, AMG48702.1, AMG49195.1, AMG49196.1, acpP, AMG50580.1, fabZ, AL523_13870, AMG50758.1, AMG50759.1, mdcC, mdcA, AMG50762.1, AMG50780.1, AMG50907.1, accD, AMG50909.1, fabZ-2, accB, fabF, fabG, fabD, acpP-2, fabH, AMG50917.1, AMG51008.1, AMG51327.1, AMG51377.1
Fatty acid metabolism, and Acyl carrier activity: AMG48687.1, AMG50580.1, fabZ, AL523_13870, AMG50758.1, AMG50759.1, mdcC, mdcA, AMG50762.1, AMG50907.1, accD, AMG50909.1, fabZ-2, accB, fabF, fabG, fabD, acpP-2, fabH, AMG50917.1, AMG51377.1
Fatty acid metabolism: AMG50580.1, fabZ, AMG50907.1, accD, AMG50909.1, fabZ-2, accB, fabF, fabG, fabD, acpP-2, fabH
CoA carboxylase activity: AMG50907.1, accD, AMG50909.1, accB, fabH
Mixed, incl. Acyl transferase, and Acetyl-CoA carboxylase: AMG50758.1, AMG50759.1, mdcC, mdcA, AMG50762.1
Peptidase M16, C-terminal, and Phosphopantetheine: AMG49195.1, AMG49196.1, acpP, AMG50780.1, AMG51327.1
Mixed, incl. Cytidylyltransferase-like, and Ribosome assembly: AL523_14590, AMG50895.1, tmcAL, AMG50897.1, rsfS, AMG50899.1, nadD, yhbY, AMG50902.1, AMG50903.1
Ribosome assembly, and NAD biosynthetic process: rsfS, AMG50899.1, nadD, yhbY, AMG50902.1
Mixed, incl. Sulfur relay system, and Queuosine metabolic process: queG, yajC, AMG49554.1, mnmA, queA, AMG49618.1, tgt, yajC-2, AMG51446.1, thiI, rex-2, AMG49786.1
Sulfur relay system, and Antioxidant: AMG49554.1, mnmA, AMG51446.1, thiI, rex-2, AMG49786.1
Queuosine metabolic process, and Preprotein translocase YajC: queG, yajC, queA, AMG49618.1, tgt, yajC-2
Amino-acid biosynthesis, and Phosphoglycerate dehydrogenase activity: AMG48378.1, AMG48382.1, AMG48413.1, dapF, lysA, AMG48578.1, dapA, dapB, dapH, asd, AMG48637.1, AMG48638.1, serC, AMG48652.1, proA, proB, proC, AMG49782.1, dapA-2, hisG, hisD, hisC, hisB, hisH, hisA, hisF, hisI, ilvD, ilvC, AMG50313.1, AMG50314.1, aroF, aroB, aroC, aroA, aroK, pheA, AMG50714.1, AMG50715.1, AMG50716.1, thrB, AMG50960.1, AMG50961.1, AMG50962.1, leuC, leuB, leuA, trpA, trpB, trpF, trpC, trpD, AMG51045.1, trpE, AMG51063.1
Diaminopimelate metabolic process, and Branched-chain amino acid metabolic process: AMG48382.1, dapF, lysA, AMG48578.1, dapA, dapB, dapH, asd, AMG48637.1, AMG48638.1, serC, proA, proB, proC, AMG49782.1, dapA-2, ilvD, ilvC, AMG50313.1, AMG50314.1, thrB, AMG50960.1, AMG50961.1, AMG50962.1, leuC, leuB, leuA, AMG51063.1
Diaminopimelate metabolic process, and Branched-chain amino acid metabolic process: dapF, lysA, AMG48578.1, dapA, dapB, dapH, asd, AMG49782.1, dapA-2, ilvD, ilvC, AMG50313.1, AMG50314.1, thrB, AMG50960.1, AMG50961.1, AMG50962.1, leuC, leuB, leuA, AMG51063.1
Branched-chain amino acid metabolic process, and Threonine biosynthesis: ilvD, ilvC, AMG50313.1, AMG50314.1, thrB, AMG50960.1, AMG50961.1, AMG50962.1, leuC, leuB, leuA
Branched-chain amino acid biosynthesis: ilvD, ilvC, leuC, leuB, leuA
Diaminopimelate metabolic process: dapF, lysA, AMG48578.1, dapA, dapB, dapH, asd, AMG49782.1, dapA-2, AMG51063.1
